# Pentose phosphate pathway - Bacteroides stercoris
KEGG pathway bste00030
Organism: Bacteroides stercoris (Prokaryotes > Bacteria > Bacteroidota > Bacteroides)
Genes are placed on KEGG's reference pathway by orthology. The organism may not use every step.
Class: Metabolism > Carbohydrate metabolism

[Pentose phosphate pathway (Pentose phosphate cycle) (module M00004, complete in this genome)]
1. beta-D-Glucose 6-phosphate => D-Glucono-1,5-lactone 6-phosphate. beta-D-Glucose 6-phosphate + NADP+ <=> D-Glucono-1,5-lactone 6-phosphate + NADPH + H+ (R02736, EC 1.1.1.363, 1.1.1.49). Catalysed by glucose-6-phosphate 1-dehydrogenase: zwf (K6V31_00925). Alternatively: beta-D-Glucose 6-phosphate + NAD+ <=> D-Glucono-1,5-lactone 6-phosphate + NADH + H+ (R10907, EC 1.1.1.363). Catalysed by glucose-6-phosphate 1-dehydrogenase: zwf.
2. D-Glucono-1,5-lactone 6-phosphate => 6-Phospho-D-gluconate. D-Glucono-1,5-lactone 6-phosphate + H2O <=> 6-Phospho-D-gluconate (R02035, EC 3.1.1.31). Catalysed by 6-phosphogluconolactonase: pgl (K6V31_00930).
3. 6-Phospho-D-gluconate => D-Ribulose 5-phosphate. 6-Phospho-D-gluconate + NADP+ <=> D-Ribulose 5-phosphate + CO2 + NADPH + H+ (R01528, EC 1.1.1.44). Catalysed by 6-phosphogluconate dehydrogenase: gnd (K6V31_00920). Alternatively: 6-Phospho-D-gluconate + NAD+ <=> D-Ribulose 5-phosphate + CO2 + NADH + H+ (R10221, EC 1.1.1.343). Catalysed by 6-phosphogluconate dehydrogenase: gnd.
4. D-Ribulose 5-phosphate <=> D-Xylulose 5-phosphate (R01529, EC 5.1.3.1). Catalysed by ribulose-phosphate 3-epimerase: rpe (K6V31_14285).
5. From the product of step 3: D-Ribulose 5-phosphate <=> D-Ribose 5-phosphate. D-Ribose 5-phosphate <=> D-Ribulose 5-phosphate (R01056, EC 5.3.1.6). Catalysed by ribose 5-phosphate isomerase B: rpiB (K6V31_00340).
6. D-Ribose 5-phosphate + D-Xylulose 5-phosphate <=> Sedoheptulose 7-phosphate + D-Glyceraldehyde 3-phosphate. Sedoheptulose 7-phosphate + D-Glyceraldehyde 3-phosphate <=> D-Ribose 5-phosphate + D-Xylulose 5-phosphate (R01641, EC 2.2.1.1). Catalysed by transketolase: K6V31_00345.
7. Sedoheptulose 7-phosphate + D-Glyceraldehyde 3-phosphate <=> D-Erythrose 4-phosphate + D-Fructose 6-phosphate (R08575, EC 2.2.1.2). Catalysed by transaldolase: fsa (K6V31_15855).
8. D-Erythrose 4-phosphate + D-Xylulose 5-phosphate <=> D-Fructose 6-phosphate + D-Glyceraldehyde 3-phosphate. D-Fructose 6-phosphate + D-Glyceraldehyde 3-phosphate <=> D-Erythrose 4-phosphate + D-Xylulose 5-phosphate (R01067, EC 2.2.1.1). Catalysed by transketolase: K6V31_00345.
9. D-Fructose 6-phosphate <=> alpha-D-Glucose 6-phosphate. alpha-D-Glucose 6-phosphate <=> D-Fructose 6-phosphate (R13199, EC 5.3.1.9). Catalysed by glucose-6-phosphate isomerase: K6V31_07675; glucose-6-phosphate isomerase, archaeal: K6V31_10165, K6V31_10180.
10. alpha-D-Glucose 6-phosphate <=> beta-D-Glucose 6-phosphate (R02739, EC 5.3.1.9). Catalysed by glucose-6-phosphate isomerase: K6V31_07675; glucose-6-phosphate isomerase, archaeal: K6V31_10165, K6V31_10180.

[Formaldehyde assimilation, ribulose monophosphate pathway (module M00345, partly present)]
1. D-Ribulose 5-phosphate + Formaldehyde <=> D-arabino-Hex-3-ulose 6-phosphate. Reaction R05338. No gene is listed for this step.
2. D-arabino-Hex-3-ulose 6-phosphate <=> D-Fructose 6-phosphate. Reaction R05339. No gene is listed for this step.
3. D-Fructose 6-phosphate => D-Fructose 1,6-bisphosphate. ATP + D-Fructose 6-phosphate <=> ADP + D-Fructose 1,6-bisphosphate (R00756, EC 2.7.1.11). Catalysed by 6-phosphofructokinase 1: pfkA (K6V31_07395); ATP-dependent phosphofructokinase / diphosphate-dependent phosphofructokinase: K6V31_11260.
4. D-Fructose 1,6-bisphosphate <=> D-Glyceraldehyde 3-phosphate. D-Fructose 1,6-bisphosphate <=> Glycerone phosphate + D-Glyceraldehyde 3-phosphate (R01068, EC 4.1.2.13). Catalysed by fructose-bisphosphate aldolase, class II: K6V31_05760.

[Further reactions]
- 2-Dehydro-3-deoxy-6-phospho-D-gluconate <=> D-Glyceraldehyde 3-phosphate + Pyruvate (R05605, EC 4.1.2.14). Catalysed by 2-dehydro-3-deoxyphosphogluconate aldolase / (4S)-4-hydroxy-2-oxoglutarate aldolase: K6V31_03880.
- D-Ribose 5-phosphate <=> 5-Phospho-alpha-D-ribose 1-diphosphate. ATP + D-Ribose 5-phosphate <=> AMP + 5-Phospho-alpha-D-ribose 1-diphosphate (R01049, EC 2.7.6.1). Catalysed by ribose-phosphate pyrophosphokinase: K6V31_02505.
- 2-Dehydro-3-deoxy-D-gluconate => 2-Dehydro-3-deoxy-6-phospho-D-gluconate. ATP + 2-Dehydro-3-deoxy-D-gluconate <=> ADP + 2-Dehydro-3-deoxy-6-phospho-D-gluconate (R01541, EC 2.7.1.45). Catalysed by 2-dehydro-3-deoxygluconokinase: K6V31_03885, K6V31_15945.
- D-Fructose 6-phosphate <=> D-Fructose 1,6-bisphosphate. Diphosphate + D-Fructose 6-phosphate <=> Orthophosphate + D-Fructose 1,6-bisphosphate (R00764, EC 2.7.1.90). Catalysed by diphosphate-dependent phosphofructokinase: K6V31_00235; ATP-dependent phosphofructokinase / diphosphate-dependent phosphofructokinase: K6V31_11260.
- D-Fructose 1,6-bisphosphate => D-Fructose 6-phosphate. D-Fructose 1,6-bisphosphate + H2O <=> D-Fructose 6-phosphate + Orthophosphate (R00762, EC 3.1.3.11). Catalysed by fructose-1,6-bisphosphatase III: K6V31_00890.
- alpha-D-Glucose 6-phosphate <=> beta-D-Fructose 6-phosphate (R02740, EC 5.3.1.9). Catalysed by glucose-6-phosphate isomerase: K6V31_07675; glucose-6-phosphate isomerase, archaeal: K6V31_10165, K6V31_10180.
- alpha-D-Ribose 1-phosphate <=> D-Ribose 5-phosphate (R01057, EC 5.4.2.2). Catalysed by phosphoglucomutase: K6V31_04325.
- 2-Deoxy-D-ribose 5-phosphate <=> D-Glyceraldehyde 3-phosphate. 2-Deoxy-D-ribose 5-phosphate <=> D-Glyceraldehyde 3-phosphate + Acetaldehyde (R01066, EC 4.1.2.4). Catalysed by deoxyribose-phosphate aldolase: deoC (K6V31_10920).

[Modules complete in this genome]
- Pentose phosphate pathway (Pentose phosphate cycle) (M00004)
- PRPP biosynthesis, ribose-5P => PRPP (M00005)
- Pentose phosphate pathway, oxidative phase, glucose-6P => ribulose-5P (M00006)
- Pentose phosphate pathway, non-oxidative phase, fructose-6P => ribose-5P (M00007)
- Galacturonate degradation, bacteria, galacturonate => pyruvate + glyceraldehyde-3P (M00631)
